Glyoxylate and dicarboxylate metabolism - Lacinutrix sp. Bg11-31
KEGG pathway laci00630
Organism: Lacinutrix sp. Bg11-31 (Prokaryotes > Bacteria > Bacteroidota > Lacinutrix)
Projected from a reference pathway through KEGG orthologs, so not all of it need apply to this organism.
Class: Metabolism > Carbohydrate metabolism

## Glyoxylate cycle (module M00012, complete in this genome)
Step 1: Acetyl-CoA + Oxaloacetate <=> Citrate. Citrate + CoA <=> Acetyl-CoA + H2O + Oxaloacetate (R00351, EC 2.3.3.1). Catalysed by citrate synthase: gltA (CW733_09250).
Step 2: Citrate <=> cis-Aconitate. Citrate <=> cis-Aconitate + H2O (R01325, EC 4.2.1.3). Catalysed by aconitate hydratase: CW733_07650; aconitate hydratase 2 / 2-methylisocitrate dehydratase: CW733_07655.
Step 3: cis-Aconitate <=> Isocitrate. Isocitrate <=> cis-Aconitate + H2O (R01900, EC 4.2.1.3). Catalysed by aconitate hydratase: CW733_07650; aconitate hydratase 2 / 2-methylisocitrate dehydratase: CW733_07655.
Step 4: Isocitrate => Glyoxylate. Isocitrate <=> Succinate + Glyoxylate (R00479, EC 4.1.3.1). Catalysed by isocitrate/methylisocitrate lyase: CW733_14210.
Step 5: Acetyl-CoA + Glyoxylate <=> (S)-Malate. (S)-Malate + CoA <=> Acetyl-CoA + H2O + Glyoxylate (R00472, EC 2.3.3.9). Catalysed by malate synthase: CW733_14205.
Step 6: (S)-Malate <=> Oxaloacetate. (S)-Malate + NAD+ <=> Oxaloacetate + NADH + H+ (R00342, EC 1.1.1.37). Catalysed by malate dehydrogenase: mdh (CW733_09120).

## Propanoyl-CoA metabolism, propanoyl-CoA => succinyl-CoA (module M00741, partly present)
Step 1: Propanoyl-CoA => (S)-Methylmalonyl-CoA. ATP + Propanoyl-CoA + HCO3- <=> ADP + Orthophosphate + (S)-Methylmalonyl-CoA (R01859, EC 6.4.1.3). Catalysed by propionyl-CoA carboxylase beta subunit: CW733_05995.
Step 2: (S)-Methylmalonyl-CoA => (R)-Methylmalonyl-CoA. (R)-Methylmalonyl-CoA <=> (S)-Methylmalonyl-CoA (R02765, EC 5.1.99.1). Catalysed by methylmalonyl-CoA/ethylmalonyl-CoA epimerase: mce (CW733_13115).
Step 3: (R)-Methylmalonyl-CoA <=> Succinyl-CoA (R00833, EC 5.4.99.2). Catalysed by methylmalonyl-CoA mutase: CW733_01655, CW733_01665.

## Further reactions
- Acetyl-CoA => Acetoacetyl-CoA. 2 Acetyl-CoA <=> CoA + Acetoacetyl-CoA (R00238, EC 2.3.1.9). Catalysed by acetyl-CoA C-acetyltransferase: CW733_05235.
- (2S)-Ethylmalonyl-CoA <=> (2R)-Ethylmalonyl-CoA (R09979, EC 5.1.99.1). Catalysed by methylmalonyl-CoA/ethylmalonyl-CoA epimerase: mce.
- 2-Phosphoglycolate => Glycolate. 2-Phosphoglycolate + H2O <=> Glycolate + Orthophosphate (R01334, EC 3.1.3.18). Catalysed by phosphoglycolate phosphatase: CW733_08175.
- Glyoxylate + L-Glutamate => 2-Oxoglutarate + Glycine. Glycine + 2-Oxoglutarate <=> Glyoxylate + L-Glutamate (R00372, EC 2.6.1.44). Catalysed by alanine-glyoxylate transaminase / serine-glyoxylate transaminase / serine-pyruvate transaminase: CW733_14215.
- Glyoxylate => Glycine. L-Alanine + Glyoxylate <=> Pyruvate + Glycine (R00369, EC 2.6.1.44). Catalysed by alanine-glyoxylate transaminase / serine-glyoxylate transaminase / serine-pyruvate transaminase: CW733_14215.
- Glycine => L-Serine. 5,10-Methylenetetrahydrofolate + Glycine + H2O <=> Tetrahydrofolate + L-Serine (R00945, EC 2.1.2.1). Catalysed by glycine hydroxymethyltransferase: glyA (CW733_06920).
- L-Serine + Glyoxylate <=> Hydroxypyruvate + Glycine (R00588, EC 2.6.1.45). Catalysed by alanine-glyoxylate transaminase / serine-glyoxylate transaminase / serine-pyruvate transaminase: CW733_14215.
- Glycine => Ammonia. Glycine + Tetrahydrofolate + NAD+ <=> 5,10-Methylenetetrahydrofolate + Ammonia + CO2 + NADH + H+ (R01221, EC 1.4.1.27). Catalysed by glycine cleavage system P protein (glycine dehydrogenase): gcvP (CW733_15150); dihydrolipoyl dehydrogenase: lpdA (CW733_03365), lpdA (CW733_05725); glycine cleavage system T protein (aminomethyltransferase): gcvT (CW733_05395); glycine cleavage system H protein: gcvH (CW733_14595).
- L-Glutamate => L-Glutamine. ATP + L-Glutamate + Ammonia <=> ADP + Orthophosphate + L-Glutamine (R00253, EC 6.3.1.2). Catalysed by glutamine synthetase: CW733_08860, CW733_08865.
- Acetate => Acetyl-CoA. ATP + Acetate + CoA <=> AMP + Diphosphate + Acetyl-CoA (R00235, EC 6.2.1.1). Catalysed by acetyl-CoA synthetase: acs (CW733_06155).
- N-Formylderivatives => Formate. 10-Formyltetrahydrofolate + H2O <=> Formate + Tetrahydrofolate (R00944, EC 3.5.1.10). Catalysed by formyltetrahydrofolate deformylase: purU (CW733_08770).
- N-Formylderivatives => Formate. L-Formylkynurenine + H2O <=> Formate + L-Kynurenine (R01959, EC 3.5.1.9). Catalysed by arylformamidase: CW733_10705.

## Modules complete in this genome
- Glyoxylate cycle (M00012)
- Glycine cleavage system (M00621)
